Organism: Halovenus carboxidivorans. Proteins placed by automatic annotation (unreviewed entries).

Sub-pathway: AMP from IMP
Step 1 of 2: adenylosuccinate synthase (EC 6.3.4.4). Genes: purA (GRX03_05915, A0A6B0T768)
  IMP + L-aspartate + GTP = N(6)-(1,2-dicarboxyethyl)-AMP + GDP + phosphate + 2 H(+) [RHEA:15753]
Step 2 of 2: adenylosuccinate lyase (EC 4.3.2.2). Genes: purB (GRX03_06550, A0A6B0T6R5)
  (2S)-2-[5-amino-1-(5-phospho-beta-D-ribosyl)imidazole-4-carboxamido]succinate = 5-amino-1-(5-phospho-beta-D-ribosyl)imidazole-4-carboxamide + fumarate [RHEA:23920]
  N(6)-(1,2-dicarboxyethyl)-AMP = fumarate + AMP [RHEA:16853]

Pathway: AMP biosynthesis via de novo pathway (purine metabolism) in Halovenus carboxidivorans.
